Phospholipid metabolism in Sphingopyxis fribergensis

Class: Lipid metabolism. Proteins placed by automatic annotation (unreviewed entries).

Member: acyl phosphate:glycerol-3-phosphate acyltransferase (EC 2.3.1.275). Genes: plsY (SKP52_09015, A0A0A7PFF3)
  an acyl phosphate + sn-glycerol 3-phosphate = a 1-acyl-sn-glycero-3-phosphate + phosphate [RHEA:34075]
Member: phosphate acyltransferase (EC 2.3.1.274). Genes: plsX (SKP52_06580, A0A0A7PE62)
  a fatty acyl-[ACP] + phosphate = an acyl phosphate + holo-[ACP] [RHEA:42292]
